# Other types of O-glycan biosynthesis - Montipora foliosa
KEGG pathway mfoo00514
Organism: Montipora foliosa (Eukaryotes > Animals > other Eumetazoa > Cnidarians)
Genes are placed on KEGG's reference pathway by orthology. The organism may not use every step.
Only part of this genome's gene assignments is listed here.
Class: Metabolism > Glycan biosynthesis and metabolism

Reactions
UDP-alpha-D-galactose + Procollagen 5-hydroxy-L-lysine <=> UDP + 5-(D-Galactosyloxy)-L-lysine-procollagen (R03380, EC 2.4.1.50). Catalysed by collagen beta-1,O-galactosyltransferase: 137993059.
UDP-N-acetyl-D-galactosamine + [Protein]-L-serine <=> UDP + Tn antigen (R05907, EC 2.4.1.41). Catalysed by polypeptide N-acetylgalactosaminyltransferase: 138013288.
UDP-D-galactose + Tn antigen <=> UDP + Thomsen-Friedenreich antigen (R05908, EC 2.4.1.122). Catalysed by glycoprotein-N-acetylgalactosamine 3-beta-galactosyltransferase: 138008110.
Dolichyl phosphate D-mannose + [Protein]-L-serine <=> Dolichyl phosphate + G13027 (R07620, EC 2.4.1.109). Catalysed by dolichyl-phosphate-mannose-protein mannosyltransferase: 137993508.
UDP-D-xylose + G13051 <=> UDP + G03532 (R09290, EC 2.4.2.42). Catalysed by UDP-D-xylose:beta-D-glucoside alpha-1,3-D-xylosyltransferase: 137977512.
UDP-N-acetyl-D-glucosamine + G13052 <=> UDP + G13053 (R09296, EC 2.4.1.222). Catalysed by fringe: 137970056.
UDP-N-acetyl-D-glucosamine + [Protein]-L-serine <=> UDP + G12573 (R09304, EC 2.4.1.255). Catalysed by protein O-GlcNAc transferase: 137999684.
UDP-D-glucose + [Protein]-L-serine <=> UDP + G13051 (R09315, EC 2.4.1.376). Catalysed by EGF-domain serine glucosyl/xylosyltransferase: 138011463.
UDP-D-glucose + G13052 <=> UDP + G10981 (R09316, EC 2.4.1.-). Catalysed by UDP-glucose:O-linked fucose beta-1,3-glucosyltransferase: 137975609.
UDP-D-xylose + G03532 <=> UDP + G10913 (R12637, EC 2.4.2.62). Catalysed by xylosyl alpha-1,3-xylosyltransferase: 137997833.

Other genes on the map
137982659: peptide-O-fucosyltransferase [K11257; EC 2.4.1.221]
